(S)-allantoin degradation in Pseudonocardia bannensis

Class: Nitrogen metabolism. Proteins placed by automatic annotation (unreviewed entries).

Sub-pathway: (S)-ureidoglycolate from allantoate (aminidohydrolase route)
Step 1 of 1: allantoicase (EC 3.5.3.4). Genes: alc (HF519_03900, A0A848DDM5)
  allantoate + H2O = (S)-ureidoglycolate + urea [RHEA:11016]
